Lanosterol biosynthesis in Chelonia mydas

Class: Terpene metabolism. Proteins placed by automatic annotation (unreviewed entries).

Sub-pathway: lanosterol from farnesyl diphosphate
Step 2 of 3: squalene monooxygenase (EC 1.14.14.17). Genes: UY3_12612 (M7BQ73)
  squalene + reduced [NADPH--hemoprotein reductase] + O2 = (S)-2,3-epoxysqualene + oxidized [NADPH--hemoprotein reductase] + H2O + H(+) [RHEA:25282]
